# Vitamin B6 metabolism - Aspergillus niger (black aspergilli)
KEGG pathway ang00750
Organism: Aspergillus niger (black aspergilli) (Eukaryotes > Fungi > Ascomycetes > Eurotiomycetes)
Genes are placed on KEGG's reference pathway by orthology. The organism may not use every step.
Only part of this genome's gene assignments is listed here.
Class: Metabolism > Metabolism of cofactors and vitamins

Reactions:
2-Oxo-3-hydroxy-4-phosphobutanoate <=> O-Phospho-4-hydroxy-L-threonine. O-Phospho-4-hydroxy-L-threonine + 2-Oxoglutarate <=> 2-Oxo-3-hydroxy-4-phosphobutanoate + L-Glutamate (R05085, EC 2.6.1.52). Catalysed by phosphoserine aminotransferase: An02g00890.
D-Ribose 5-phosphate + D-Glyceraldehyde 3-phosphate + L-Glutamine => Pyridoxal phosphate. D-Ribose 5-phosphate + D-Glyceraldehyde 3-phosphate + L-Glutamine <=> Pyridoxal phosphate + L-Glutamate + 3 H2O + Orthophosphate (R10089, EC 4.3.3.6). Catalysed by pyridoxal 5'-phosphate synthase pdxS subunit: An03g04280.
O-Phospho-4-hydroxy-L-threonine => 4-Hydroxy-L-threonine. O-Phospho-4-hydroxy-L-threonine + H2O <=> 4-Hydroxy-L-threonine + Orthophosphate (R05086, EC 4.2.3.1). Catalysed by threonine synthase: An16g02520.
Pyridoxal => Pyridoxal phosphate. ATP + Pyridoxal <=> ADP + Pyridoxal phosphate (R00174, EC 2.7.1.35). Catalysed by pyridoxine kinase: An01g05050.
Pyridoxine => Pyridoxine phosphate. ATP + Pyridoxine <=> ADP + Pyridoxine phosphate (R01909, EC 2.7.1.35). Catalysed by pyridoxine kinase: An01g05050.
Pyridoxamine => Pyridoxamine phosphate. ATP + Pyridoxamine <=> ADP + Pyridoxamine phosphate (R02493, EC 2.7.1.35). Catalysed by pyridoxine kinase: An01g05050.
